Regulon: maker-scaffold7700-augustus-gene-0.31 targets
Species: Eragrostis tef
Database: PlantRegMap
Method: promoter scan with the factor's binding motif, no further support

Genes with the motif in their promoter (493):
maker-scaffold16800-augustus-gene-0.4, maker-scaffold10611-augustus-gene-1.12, maker-scaffold4242-augustus-gene-0.33, maker-scaffold2079-augustus-gene-0.27, maker-scaffold5675-augustus-gene-1.15, maker-scaffold504-snap-gene-2.49, maker-scaffold3851-snap-gene-1.55, maker-scaffold9162-augustus-gene-0.44, maker-scaffold7430-snap-gene-0.6, maker-scaffold588-snap-gene-0.34, augustus_masked-scaffold5700-abinit-gene-0.4, maker-scaffold15154-snap-gene-0.13, maker-scaffold15507-snap-gene-0.4, maker-scaffold10805-augustus-gene-0.14, maker-scaffold4151-snap-gene-0.37, maker-scaffold482-augustus-gene-1.20, maker-scaffold2871-augustus-gene-2.46, maker-scaffold4687-augustus-gene-1.41, maker-scaffold141-snap-gene-0.42, snap_masked-scaffold257-abinit-gene-0.13, maker-scaffold4163-snap-gene-0.38, maker-scaffold2437-snap-gene-0.22, maker-scaffold4918-snap-gene-1.40, maker-scaffold233-augustus-gene-2.24, maker-scaffold5200-augustus-gene-0.33,
maker-scaffold11835-augustus-gene-0.31, maker-scaffold130-augustus-gene-2.34, maker-scaffold1119-augustus-gene-2.6, maker-scaffold4557-augustus-gene-0.23, maker-scaffold20447-snap-gene-0.0, maker-scaffold1496-augustus-gene-1.16, maker-scaffold3413-snap-gene-0.42, maker-scaffold1824-snap-gene-0.54, maker-scaffold209-snap-gene-0.40, maker-scaffold3028-snap-gene-1.21, maker-scaffold1846-snap-gene-0.54, maker-scaffold2950-augustus-gene-1.47, snap_masked-scaffold58-abinit-gene-0.22, snap_masked-scaffold1669-abinit-gene-1.11, maker-scaffold3805-augustus-gene-0.28, maker-scaffold7161-augustus-gene-0.22, augustus_masked-scaffold1444-abinit-gene-0.1, maker-scaffold15257-augustus-gene-0.9, maker-scaffold4032-augustus-gene-0.17, maker-scaffold4945-snap-gene-0.62, maker-scaffold741-augustus-gene-0.26, maker-scaffold7205-augustus-gene-0.30, maker-scaffold7889-augustus-gene-0.12, maker-scaffold10716-snap-gene-0.21, augustus_masked-scaffold4064-abinit-gene-0.7,
maker-scaffold1817-snap-gene-0.32, maker-scaffold9013-augustus-gene-0.26, augustus_masked-scaffold5719-abinit-gene-0.10, snap_masked-scaffold7028-abinit-gene-0.31, snap_masked-scaffold12-abinit-gene-0.27, maker-scaffold1298-snap-gene-1.22, maker-scaffold20410-augustus-gene-0.4, maker-scaffold4589-snap-gene-0.35, snap_masked-scaffold115-abinit-gene-0.11, maker-scaffold7216-augustus-gene-0.33, snap_masked-scaffold2236-abinit-gene-1.39, maker-scaffold271-augustus-gene-4.19, maker-scaffold404-augustus-gene-5.36, maker-scaffold610-snap-gene-2.61, snap_masked-scaffold3712-abinit-gene-0.16, augustus_masked-scaffold4853-abinit-gene-0.0, snap_masked-scaffold3258-abinit-gene-0.17, maker-scaffold2871-augustus-gene-0.28, maker-scaffold1491-snap-gene-0.36, maker-scaffold7856-augustus-gene-1.33, maker-scaffold4122-snap-gene-1.40, maker-scaffold1518-augustus-gene-0.27, maker-scaffold346-snap-gene-1.53, maker-scaffold1542-snap-gene-0.28, augustus_masked-scaffold271-abinit-gene-2.4,
maker-scaffold5695-snap-gene-0.42, maker-scaffold2006-augustus-gene-0.19, maker-scaffold4194-snap-gene-3.46, maker-scaffold993-snap-gene-1.9, maker-scaffold4647-augustus-gene-1.39, maker-scaffold1231-snap-gene-0.35, maker-scaffold1327-snap-gene-5.55, maker-scaffold219-augustus-gene-0.22, maker-scaffold1278-snap-gene-1.41, maker-scaffold610-snap-gene-4.30, snap_masked-scaffold3654-abinit-gene-0.20, maker-scaffold7527-snap-gene-0.31, maker-scaffold7492-snap-gene-0.46, maker-scaffold2945-augustus-gene-0.14, maker-scaffold7413-augustus-gene-0.30, maker-scaffold5897-augustus-gene-1.17, maker-scaffold1727-augustus-gene-1.7, maker-scaffold482-augustus-gene-0.31, maker-scaffold1701-snap-gene-1.32, maker-scaffold3750-augustus-gene-0.7, maker-scaffold2355-augustus-gene-0.24, maker-scaffold786-snap-gene-1.37, maker-scaffold345-snap-gene-1.28, snap_masked-scaffold119-abinit-gene-1.14, augustus_masked-scaffold471-abinit-gene-0.0,
maker-scaffold1636-augustus-gene-1.36, maker-scaffold4106-augustus-gene-1.44, maker-scaffold2776-augustus-gene-0.25, maker-scaffold1543-snap-gene-1.21, maker-scaffold880-augustus-gene-0.31, maker-scaffold4078-augustus-gene-0.17, snap_masked-scaffold1361-abinit-gene-1.42, maker-scaffold1757-augustus-gene-1.47, maker-scaffold2703-augustus-gene-0.32, maker-scaffold170-snap-gene-3.35, maker-scaffold2281-snap-gene-0.45, maker-scaffold6351-snap-gene-0.47, maker-scaffold3153-augustus-gene-1.34, maker-scaffold1430-augustus-gene-0.33, snap_masked-scaffold214-abinit-gene-1.28, maker-scaffold4013-snap-gene-0.37, maker-scaffold354-augustus-gene-0.33, maker-scaffold90-augustus-gene-1.46, maker-C8549407-augustus-gene-0.2, augustus_masked-scaffold3450-abinit-gene-0.8, maker-scaffold404-snap-gene-5.51, maker-scaffold4069-snap-gene-0.22, maker-scaffold5335-snap-gene-0.36, maker-scaffold520-augustus-gene-3.30, maker-scaffold1282-augustus-gene-0.21,
snap_masked-scaffold1104-abinit-gene-1.20, maker-scaffold12077-augustus-gene-0.55, maker-scaffold8112-snap-gene-0.31, maker-scaffold4416-augustus-gene-0.5, maker-scaffold2737-augustus-gene-1.37, maker-scaffold1087-snap-gene-0.51, maker-scaffold5730-augustus-gene-0.36, maker-scaffold6096-augustus-gene-0.33, maker-scaffold190-snap-gene-3.19, maker-scaffold2666-augustus-gene-0.25, augustus_masked-scaffold12045-abinit-gene-0.1, maker-scaffold2414-snap-gene-0.40, maker-scaffold646-augustus-gene-0.19, maker-scaffold740-augustus-gene-2.13, maker-scaffold3258-augustus-gene-0.36, maker-scaffold2895-augustus-gene-0.26, maker-scaffold2626-snap-gene-0.55, maker-scaffold5534-augustus-gene-0.33, maker-scaffold2406-augustus-gene-0.18, maker-scaffold4071-snap-gene-0.24, maker-scaffold2596-augustus-gene-0.29, maker-scaffold4628-augustus-gene-0.37, maker-scaffold2369-snap-gene-1.40, augustus_masked-scaffold1007-abinit-gene-1.4, maker-scaffold1904-snap-gene-0.57,
augustus_masked-scaffold587-abinit-gene-2.5, maker-scaffold36-augustus-gene-0.38, maker-scaffold2660-augustus-gene-0.22, maker-scaffold9717-snap-gene-0.14, maker-scaffold848-snap-gene-1.50, maker-scaffold8096-snap-gene-0.56, maker-scaffold5062-augustus-gene-0.34, maker-scaffold7819-augustus-gene-0.29, maker-scaffold10080-snap-gene-0.43, maker-scaffold4264-augustus-gene-1.24, maker-scaffold3107-augustus-gene-0.28, maker-scaffold2885-augustus-gene-0.21, maker-scaffold5550-snap-gene-1.47, augustus_masked-scaffold3058-abinit-gene-0.5, snap_masked-scaffold5002-abinit-gene-0.12, maker-scaffold5339-snap-gene-0.44, maker-scaffold21976-augustus-gene-0.5, snap_masked-scaffold3153-abinit-gene-1.30, maker-scaffold6671-snap-gene-2.31, maker-scaffold9975-augustus-gene-0.49, maker-scaffold7725-snap-gene-0.0, maker-scaffold4452-snap-gene-1.51, maker-scaffold1769-augustus-gene-0.25, augustus_masked-scaffold8436-abinit-gene-0.0, maker-scaffold165-augustus-gene-0.35,
maker-scaffold5524-snap-gene-1.71, maker-scaffold3495-snap-gene-0.47, maker-scaffold1973-snap-gene-1.43, maker-scaffold4112-augustus-gene-0.18, maker-scaffold610-augustus-gene-0.36, snap_masked-scaffold5804-abinit-gene-1.31, maker-scaffold1023-augustus-gene-0.34, maker-scaffold10045-augustus-gene-0.7, maker-scaffold1740-snap-gene-1.15, maker-scaffold10654-augustus-gene-1.7, maker-scaffold6351-snap-gene-0.49, maker-scaffold435-snap-gene-1.54, maker-scaffold822-snap-gene-1.55, maker-scaffold1430-snap-gene-1.9, maker-scaffold1228-snap-gene-0.5, maker-scaffold4128-snap-gene-0.47, maker-scaffold8989-snap-gene-0.1, maker-scaffold8200-snap-gene-0.10, maker-scaffold5218-augustus-gene-0.26, augustus_masked-scaffold5525-abinit-gene-0.1, augustus_masked-scaffold1762-abinit-gene-0.4, maker-C8424857-augustus-gene-0.2, snap_masked-scaffold16323-abinit-gene-0.1, augustus_masked-scaffold6554-abinit-gene-0.1, maker-scaffold9092-augustus-gene-0.46,
augustus_masked-scaffold398-abinit-gene-1.6, maker-scaffold1727-snap-gene-0.33, maker-scaffold3373-augustus-gene-0.41, maker-scaffold13064-snap-gene-0.10, maker-scaffold11427-augustus-gene-0.33, maker-scaffold812-augustus-gene-0.23, maker-scaffold553-augustus-gene-5.27, maker-scaffold2566-augustus-gene-1.62, maker-scaffold4203-snap-gene-1.46, maker-scaffold4964-snap-gene-0.25, maker-scaffold13895-augustus-gene-0.5, snap_masked-scaffold21005-abinit-gene-0.2, maker-scaffold4076-snap-gene-0.42, maker-scaffold10347-augustus-gene-1.17, snap_masked-scaffold9678-abinit-gene-0.10, maker-scaffold5018-augustus-gene-1.39, augustus_masked-scaffold5358-abinit-gene-0.3, maker-scaffold84-snap-gene-0.51, maker-scaffold2224-augustus-gene-0.26, snap_masked-scaffold6039-abinit-gene-0.19, snap_masked-scaffold1498-abinit-gene-0.2, maker-scaffold2338-augustus-gene-0.20, maker-scaffold8705-augustus-gene-0.23, maker-scaffold8435-augustus-gene-0.19, maker-scaffold7927-augustus-gene-0.18,
maker-scaffold8438-augustus-gene-0.26, maker-scaffold2929-augustus-gene-0.37, maker-scaffold7740-snap-gene-0.6, maker-scaffold3682-augustus-gene-1.32, maker-scaffold735-snap-gene-0.47, augustus_masked-scaffold6459-abinit-gene-0.3, maker-scaffold8857-snap-gene-0.6, maker-scaffold10284-augustus-gene-0.43, maker-scaffold3267-snap-gene-0.33, maker-scaffold3116-augustus-gene-2.36, maker-scaffold1579-snap-gene-0.47, maker-scaffold404-augustus-gene-0.43, maker-scaffold3482-augustus-gene-0.28, maker-scaffold2506-augustus-gene-0.29, snap_masked-scaffold1194-abinit-gene-0.32, maker-scaffold830-snap-gene-0.39, snap_masked-scaffold7796-abinit-gene-0.7, maker-scaffold991-snap-gene-0.27, maker-scaffold6947-snap-gene-0.44, maker-scaffold404-snap-gene-5.52, snap_masked-scaffold6707-abinit-gene-0.9, maker-scaffold9442-snap-gene-0.40, maker-scaffold8503-augustus-gene-0.19, maker-scaffold3316-snap-gene-0.40, snap_masked-scaffold13898-abinit-gene-0.5,
maker-scaffold11114-augustus-gene-0.51, maker-scaffold7989-augustus-gene-1.30, maker-scaffold4011-snap-gene-1.51, maker-scaffold5471-snap-gene-0.38, maker-scaffold5960-augustus-gene-0.32, maker-scaffold747-augustus-gene-1.35, snap_masked-scaffold9837-abinit-gene-0.12, maker-scaffold2714-snap-gene-0.41, maker-scaffold324-snap-gene-0.36, snap_masked-scaffold2745-abinit-gene-1.5, maker-scaffold1346-snap-gene-3.49, maker-scaffold1027-augustus-gene-0.25, maker-scaffold4300-augustus-gene-0.18, maker-scaffold5-snap-gene-0.20, snap_masked-scaffold2060-abinit-gene-0.10, snap_masked-scaffold1015-abinit-gene-0.8, maker-scaffold17547-snap-gene-0.26, augustus_masked-scaffold6158-abinit-gene-0.8, maker-scaffold4255-snap-gene-0.38, maker-scaffold2732-augustus-gene-0.25, maker-scaffold3167-snap-gene-0.46, maker-scaffold4686-augustus-gene-0.27, maker-scaffold2153-augustus-gene-0.23, maker-scaffold2204-snap-gene-1.32, maker-scaffold8066-snap-gene-0.43,
maker-scaffold130-augustus-gene-3.43, maker-scaffold3057-snap-gene-1.25, maker-scaffold9768-augustus-gene-0.37, snap_masked-scaffold3722-abinit-gene-1.24, maker-scaffold7687-snap-gene-0.10, augustus_masked-scaffold3009-abinit-gene-0.9, maker-scaffold494-snap-gene-0.26, maker-scaffold16056-augustus-gene-0.14, maker-scaffold2270-snap-gene-0.29, maker-scaffold623-snap-gene-0.14, augustus_masked-scaffold6812-abinit-gene-1.7, maker-scaffold699-augustus-gene-1.41, maker-scaffold968-augustus-gene-0.29, augustus_masked-scaffold1280-abinit-gene-0.11, maker-scaffold8089-augustus-gene-0.48, augustus_masked-scaffold3167-abinit-gene-0.4, maker-scaffold241-snap-gene-0.27, maker-scaffold3231-snap-gene-0.38, maker-scaffold6123-snap-gene-0.25, maker-scaffold4452-augustus-gene-1.43, snap_masked-scaffold850-abinit-gene-2.4, maker-scaffold7491-snap-gene-0.13, maker-scaffold2435-augustus-gene-0.28, maker-scaffold8705-augustus-gene-0.24, maker-scaffold3506-augustus-gene-0.31,
maker-scaffold3550-augustus-gene-2.41, maker-scaffold7349-augustus-gene-1.40, augustus_masked-scaffold5635-abinit-gene-1.2, maker-scaffold1067-snap-gene-0.31, maker-scaffold6567-augustus-gene-0.23, maker-scaffold2756-snap-gene-0.53, maker-scaffold2141-augustus-gene-0.26, maker-scaffold8308-augustus-gene-0.3, maker-scaffold82-augustus-gene-1.17, augustus_masked-scaffold1210-abinit-gene-0.4, snap_masked-scaffold3674-abinit-gene-1.9, maker-scaffold3788-augustus-gene-1.24, maker-scaffold9846-snap-gene-0.34, snap_masked-scaffold2156-abinit-gene-1.17, maker-scaffold7587-augustus-gene-1.22, maker-scaffold4382-augustus-gene-0.29, maker-scaffold2176-augustus-gene-1.40, maker-scaffold6371-snap-gene-0.12, maker-scaffold19468-augustus-gene-0.4, maker-scaffold357-augustus-gene-1.30, maker-scaffold1327-augustus-gene-5.48, maker-scaffold3261-snap-gene-0.13, augustus_masked-scaffold10595-abinit-gene-0.1, maker-scaffold3373-snap-gene-0.53, maker-scaffold1034-snap-gene-1.31,
maker-scaffold2042-augustus-gene-1.37, maker-scaffold585-snap-gene-0.40, maker-scaffold3441-snap-gene-0.42, maker-scaffold4453-augustus-gene-1.13, maker-scaffold7346-augustus-gene-0.16, augustus_masked-scaffold15597-abinit-gene-0.0, maker-scaffold2714-snap-gene-1.40, augustus_masked-scaffold47-abinit-gene-1.4, maker-scaffold5731-augustus-gene-0.39, maker-scaffold4924-augustus-gene-2.13, augustus_masked-C8392199-abinit-gene-0.0, maker-scaffold525-augustus-gene-0.18, maker-scaffold3622-augustus-gene-0.29, augustus_masked-scaffold2435-abinit-gene-0.4, maker-scaffold1543-augustus-gene-0.36, maker-scaffold3227-snap-gene-0.39, maker-scaffold2938-augustus-gene-1.58, maker-scaffold629-augustus-gene-1.29, snap_masked-scaffold1882-abinit-gene-1.13, maker-scaffold356-augustus-gene-0.33, snap_masked-scaffold676-abinit-gene-0.38, maker-scaffold7986-snap-gene-0.22, maker-scaffold3973-snap-gene-0.43, maker-scaffold5634-augustus-gene-1.26, snap_masked-scaffold7874-abinit-gene-0.13,
maker-scaffold449-snap-gene-0.41, maker-scaffold4253-snap-gene-1.10, maker-scaffold3896-snap-gene-0.37, maker-scaffold3405-augustus-gene-0.25, maker-scaffold3963-augustus-gene-0.10, maker-scaffold1523-augustus-gene-3.45, maker-scaffold2449-augustus-gene-1.45, maker-scaffold643-augustus-gene-0.39, augustus_masked-scaffold1317-abinit-gene-0.4, maker-scaffold1433-snap-gene-1.65, maker-scaffold3120-augustus-gene-0.25, maker-scaffold7842-augustus-gene-1.31, augustus_masked-scaffold2904-abinit-gene-0.9, maker-scaffold21530-snap-gene-0.6, maker-scaffold15305-snap-gene-0.11, maker-scaffold4056-snap-gene-1.42, maker-scaffold8866-augustus-gene-0.26, maker-scaffold2510-augustus-gene-0.31, maker-scaffold4300-augustus-gene-0.19, augustus_masked-scaffold2613-abinit-gene-0.4, augustus_masked-scaffold3435-abinit-gene-1.6, maker-scaffold2156-snap-gene-1.46, maker-scaffold5913-snap-gene-2.42, maker-scaffold2449-augustus-gene-0.31, maker-scaffold7437-snap-gene-1.35,
maker-scaffold6830-snap-gene-0.26, maker-scaffold499-augustus-gene-1.27, maker-scaffold354-augustus-gene-0.30, maker-scaffold426-snap-gene-1.52, maker-scaffold880-snap-gene-1.37, maker-scaffold6031-snap-gene-0.78, maker-scaffold1346-snap-gene-3.53, maker-scaffold3349-snap-gene-0.37, maker-scaffold17547-augustus-gene-0.22, maker-scaffold7871-augustus-gene-0.20, maker-scaffold3537-snap-gene-0.21, augustus_masked-scaffold3919-abinit-gene-0.7, maker-scaffold9015-augustus-gene-0.30, maker-scaffold5985-snap-gene-0.40, augustus_masked-scaffold389-abinit-gene-0.10, maker-scaffold1891-augustus-gene-0.11, maker-scaffold10196-snap-gene-0.1, maker-scaffold11-snap-gene-1.31, augustus_masked-scaffold3211-abinit-gene-1.1, maker-scaffold4165-augustus-gene-0.30, maker-scaffold3824-augustus-gene-0.13, maker-scaffold3709-augustus-gene-0.7, augustus_masked-scaffold8775-abinit-gene-0.4, maker-scaffold889-augustus-gene-0.15, maker-scaffold2756-snap-gene-1.10,
maker-scaffold783-augustus-gene-0.27, maker-scaffold3123-augustus-gene-1.28, snap_masked-C8509727-abinit-gene-0.1, maker-scaffold3813-snap-gene-0.41, maker-scaffold815-augustus-gene-1.36, augustus_masked-scaffold6799-abinit-gene-0.1, maker-scaffold1137-snap-gene-0.41, maker-scaffold1007-augustus-gene-0.37, maker-scaffold7243-snap-gene-0.19, augustus_masked-scaffold798-abinit-gene-0.5, snap_masked-scaffold14011-abinit-gene-0.3, maker-scaffold1134-augustus-gene-0.20, maker-scaffold5380-augustus-gene-0.32, maker-scaffold1098-augustus-gene-2.45, maker-scaffold6469-snap-gene-0.40, maker-scaffold2913-snap-gene-3.48, maker-scaffold4428-augustus-gene-1.27, maker-scaffold2575-augustus-gene-1.23, snap_masked-scaffold2443-abinit-gene-4.17, maker-scaffold5807-augustus-gene-1.15, maker-scaffold4093-snap-gene-0.20, snap_masked-scaffold4116-abinit-gene-1.27, maker-scaffold2638-augustus-gene-2.24, maker-scaffold5659-snap-gene-0.51, augustus_masked-scaffold1080-abinit-gene-0.4,
maker-scaffold17986-snap-gene-0.5, maker-scaffold5525-augustus-gene-1.28, maker-scaffold5286-augustus-gene-0.47, maker-scaffold5332-augustus-gene-0.27, maker-scaffold1536-snap-gene-1.51, maker-scaffold1114-snap-gene-0.14, maker-scaffold4687-snap-gene-0.41, maker-scaffold6472-snap-gene-1.33, maker-scaffold14131-snap-gene-0.13, maker-scaffold6947-snap-gene-1.8, maker-scaffold11651-snap-gene-0.19, snap_masked-scaffold5394-abinit-gene-0.19, maker-scaffold5344-snap-gene-0.12, snap_masked-scaffold5913-abinit-gene-1.23, maker-scaffold17007-augustus-gene-0.31, maker-scaffold8710-augustus-gene-0.3, maker-scaffold2522-snap-gene-1.19, maker-scaffold2565-augustus-gene-0.37, maker-scaffold6523-snap-gene-1.16, maker-scaffold3954-augustus-gene-0.21, maker-scaffold11078-snap-gene-0.31, maker-scaffold4011-augustus-gene-1.41, maker-scaffold1976-augustus-gene-0.21, maker-scaffold5899-augustus-gene-0.12, snap_masked-scaffold9092-abinit-gene-1.24,
maker-scaffold6153-augustus-gene-0.36, snap_masked-scaffold6048-abinit-gene-0.12, maker-scaffold2729-snap-gene-0.43, maker-scaffold1288-snap-gene-0.25, maker-scaffold1345-augustus-gene-0.40, maker-scaffold9638-snap-gene-0.22, augustus_masked-scaffold1915-abinit-gene-2.1, maker-scaffold9768-snap-gene-0.41, maker-scaffold10091-augustus-gene-0.20, augustus_masked-scaffold1280-abinit-gene-1.8, maker-scaffold966-augustus-gene-0.31, maker-scaffold3356-snap-gene-0.34, maker-scaffold1490-augustus-gene-0.33, maker-scaffold2649-augustus-gene-0.15, maker-scaffold4288-snap-gene-1.31, maker-scaffold2443-snap-gene-1.38, snap_masked-scaffold2533-abinit-gene-1.14, maker-scaffold2389-snap-gene-0.34, maker-scaffold2784-snap-gene-0.24, maker-scaffold7707-snap-gene-1.40, maker-scaffold1468-augustus-gene-0.32, maker-scaffold1272-augustus-gene-1.35, maker-scaffold5973-augustus-gene-1.16, maker-scaffold5463-augustus-gene-0.20, maker-scaffold9387-augustus-gene-0.31,
maker-scaffold4163-augustus-gene-0.34, maker-scaffold1822-augustus-gene-0.26, maker-scaffold1455-augustus-gene-1.25, augustus_masked-scaffold2025-abinit-gene-0.1, maker-scaffold5342-snap-gene-1.39, maker-scaffold4380-augustus-gene-0.33, maker-scaffold5799-augustus-gene-0.29, maker-scaffold4489-augustus-gene-0.27, snap_masked-scaffold6162-abinit-gene-0.11, maker-scaffold324-augustus-gene-0.24, maker-scaffold2724-augustus-gene-0.44, maker-scaffold5871-snap-gene-0.47, maker-scaffold3076-augustus-gene-0.18, maker-scaffold5716-augustus-gene-0.28, snap_masked-scaffold2572-abinit-gene-0.19, maker-scaffold1824-augustus-gene-0.42, snap_masked-scaffold937-abinit-gene-0.25, maker-scaffold4353-snap-gene-0.35
